Pathway: D-Amino acid metabolism - Roseovarius indicus
KEGG pathway rid00470
Organism: Roseovarius indicus (Prokaryotes > Bacteria > Alphaproteobacteria > Roseovarius)
Derived from the reference map by orthology, which does not show that the pathway is active here.
Class: Metabolism > Metabolism of other amino acids

Hydroxyproline degradation, trans-4-hydroxy-L-proline => 2-oxoglutarate (module M00948, partly present):
(1) Hydroxyproline <=> cis-4-Hydroxy-D-proline. Reaction R03296. No gene is listed for this step.
(2) cis-4-Hydroxy-D-proline => 1-Pyrroline-4-hydroxy-2-carboxylate. Reaction R11428. No gene is listed for this step.
(3) 1-Pyrroline-4-hydroxy-2-carboxylate => 2,5-Dioxopentanoate. 1-Pyrroline-4-hydroxy-2-carboxylate + H2O <=> 2,5-Dioxopentanoate + Ammonia (R02280, EC 3.5.4.22). Catalysed by 1-pyrroline-4-hydroxy-2-carboxylate deaminase: dapA_6 (RIdsm_05106).
(4) 2,5-Dioxopentanoate => 2-Oxoglutarate. 2,5-Dioxopentanoate + NADP+ + H2O <=> 2-Oxoglutarate + NADPH + H+ (R00264, EC 1.2.1.26). Catalysed by 2,5-dioxopentanoate dehydrogenase: aldH (RIdsm_00840).

Further reactions:
  D-Ornithine <=> 5-Amino-2-oxopentanoic acid. D-Ornithine + 2-Oxo acid <=> 5-Amino-2-oxopentanoic acid + D-Amino acid (R02459, EC 2.6.1.21). Catalysed by D-alanine transaminase: dat (RIdsm_05017).
  D-Arginine <=> 5-Guanidino-2-oxopentanoate. D-Arginine + 2-Oxo acid <=> 5-Guanidino-2-oxopentanoate + D-Amino acid (R02924, EC 2.6.1.21). Catalysed by D-alanine transaminase: dat.
  L-Alanine <=> D-Alanine (R00401, EC 5.1.1.1). Catalysed by alanine racemase: alr (RIdsm_02405).
  D-Alanine <=> Pyruvate. D-Alanine + 2-Oxoglutarate <=> Pyruvate + D-Glutamate (R01148, EC 2.6.1.21). Catalysed by D-alanine transaminase: dat.
  D-Alanine => D-Alanyl-D-alanine. ATP + 2 D-Alanine <=> ADP + Orthophosphate + D-Alanyl-D-alanine (R01150, EC 6.3.2.4). Catalysed by D-alanine-D-alanine ligase: ddl (RIdsm_03256).
  D-Alanine <=> Pyruvate. D-Amino acid + Pyruvate <=> 2-Oxo acid + D-Alanine (R01344, EC 2.6.1.21). Catalysed by D-alanine transaminase: dat.
  D-Glutamine => D-Glutamate. D-Glutamine + H2O <=> D-Glutamate + Ammonia (R01579, EC 3.5.1.2). Catalysed by glutaminase: glsA (RIdsm_03466); phosphoribosylformylglycinamidine synthase subunit PurQ / glutaminase: purQ (RIdsm_02712).
  D-Glutamate => UDP-N-acetylmuramoyl-L-alanyl-D-glutamate. ATP + UDP-N-acetylmuramoyl-L-alanine + D-Glutamate <=> ADP + Orthophosphate + UDP-N-acetylmuramoyl-L-alanyl-D-glutamate (R02783, EC 6.3.2.9). Catalysed by UDP-N-acetylmuramoylalanine--D-glutamate ligase: murD (RIdsm_03268).
  D-Glutamate => N-Acetyl-D-glutamate. D-Glutamate + Acetyl-CoA <=> N-Acetyl-D-glutamate + CoA (R13096, EC 2.3.1.-). Catalysed by D-glutamate N-acetyltransferase: RIdsm_05015, RIdsm_02161.
  N-Acetyl-D-glutamate <=> N-Acetyl-L-glutamate (R13097, EC 5.1.1.25). Catalysed by L-Ala-D/L-Glu epimerase / N-acetyl-D-glutamate racemase: RIdsm_02160, ycjG (RIdsm_05016).
  L-Glutamate <=> D-Glutamate (R00260, EC 5.1.1.3). Catalysed by glutamate racemase: murI (RIdsm_02451).
  D-Phenylalanine <=> Phenylpyruvate. D-Phenylalanine + 2-Oxoglutarate <=> Phenylpyruvate + D-Glutamate (R01582, EC 2.6.1.21). Catalysed by D-alanine transaminase: dat.
  L-Proline <=> D-Proline (R01255, EC 5.1.1.4). Catalysed by proline racemase: RIdsm_03504.
  LL-2,6-Diaminoheptanedioate <=> meso-2,6-Diaminoheptanedioate (R02735, EC 5.1.1.7). Catalysed by diaminopimelate epimerase: dapF (RIdsm_00077).
  meso-2,6-Diaminoheptanedioate => L-Lysine. meso-2,6-Diaminoheptanedioate <=> L-Lysine + CO2 (R00451, EC 4.1.1.20). Catalysed by diaminopimelate decarboxylase: lysA_2 (RIdsm_04561), lysA_1 (RIdsm_01347).
  D-Lysine => 6-Amino-2-oxohexanoate. D-Lysine + 2-Oxo acid <=> 6-Amino-2-oxohexanoate + D-Amino acid (R02851, EC 2.6.1.21). Catalysed by D-alanine transaminase: dat.
